AMP biosynthesis via salvage pathway in Williamsoniiplasma luminosum

Class: Purine metabolism. Proteins placed by automatic annotation (unreviewed entries).

Sub-pathway: AMP from ADP
Step 1 of 1: adenylate kinase (EC 2.7.4.3). Genes: adk (ELUMI_v1c02990, A0A2K8NTE0)
  AMP + ATP = 2 ADP [RHEA:12973]

Sub-pathway: AMP from adenine
Step 1 of 1: adenine phosphoribosyltransferase (EC 2.4.2.7). Genes: apt (ELUMI_v1c06370, A0A2K8NU81)
  AMP + diphosphate = 5-phospho-alpha-D-ribose 1-diphosphate + adenine [RHEA:16609]
